Vibrio vulnificus FORC_009
==========================

Carbohydrate-active enzymes of this genome, by CAZy family (locus or protein name [GenBank protein]).
Taxonomy ID: 672
Lineage: cellular organisms; Bacteria; Pseudomonadati; Pseudomonadota; Gammaproteobacteria; Vibrionales; Vibrionaceae; Vibrio
Glycoside Hydrolases (GH) in 54 proteins; GlycosylTransferases (GT) in 32 proteins; Polysaccharide Lyases (PL) in 3 proteins; Carbohydrate Esterases (CE) in 6 proteins; Auxiliary Activitys (AA) in 2 proteins; Carbohydrate-Binding Modules (CBM) in 28 proteins

GH1
  FORC9_3021 [ALM72538.1]
GH2
  FORC9_0553 [ALM70070.1]
  FORC9_3100 [ALM72617.1]
  FORC9_3062 [ALM72579.1]
GH3
  FORC9_3042 [ALM72559.1]
  FORC9_2299 [ALM71816.1]
GH4
  FORC9_4371 [ALM73888.1]
  FORC9_0316 [ALM69833.1]
GH9
  FORC9_0461 [ALM69978.1]
GH13
  FORC9_3691 [ALM73208.1]
  FORC9_4200 [ALM73717.1]
  FORC9_3335 [ALM72852.1]
  FORC9_2142 [ALM71659.1]
  FORC9_3801 (fragment) [ALM73318.1]
  FORC9_3802 (fragment) [ALM73319.1]
  FORC9_2950 [ALM72467.1]
GH13+CBM20
  FORC9_2980 [ALM72497.1]
GH13+CBM69
  FORC9_3146 [ALM72663.1]
GH16
  FORC9_3036 [ALM72553.1]
  FORC9_3039 [ALM72556.1]
GH17
  FORC9_3035 [ALM72552.1]
GH18
  FORC9_3949 [ALM73466.1]
GH18+CBM5
  FORC9_2937 [ALM72454.1]
GH19+CBM5
  FORC9_2228 [ALM71745.1]
GH20
  FORC9_3989 [ALM73506.1]
  FORC9_0459 [ALM69976.1]
  FORC9_2102 [ALM71619.1]
GH23
  FORC9_0324 [ALM69841.1]
  FORC9_2293 [ALM71810.1]
  FORC9_2190 [ALM71707.1]
GH23+CBM50+CBM50+CBM50
  FORC9_0652 [ALM70169.1]
GH36
  FORC9_3063 [ALM72580.1]
  FORC9_1689 [ALM71206.1]
GH63
  FORC9_0549 [ALM70066.1]
GH73
  FORC9_2078 [ALM71595.1]
GH77
  FORC9_2985 [ALM72502.1]
GH94
  FORC9_0458 [ALM69975.1]
GH102
  FORC9_0584 [ALM70101.1]
GH103
  FORC9_1991 [ALM71508.1]
GH133
  FORC9_2948 [ALM72465.1]
GH149
  FORC9_3030 [ALM72547.1]
GHnc
  FORC9_4156 [ALM73673.1]
  FORC9_1419 [ALM70936.1]
  FORC9_0410 [ALM69927.1]
  FORC9_1779 [ALM71296.1]
  FORC9_2134 [ALM71651.1]
GT1
  FORC9_2485 [ALM72002.1]
GT2
  FORC9_2642 [ALM72159.1]
  FORC9_2641 [ALM72158.1]
  FORC9_1975 [ALM71492.1]
  FORC9_2604 [ALM72121.1]
  FORC9_2632 [ALM72149.1]
  FORC9_1483 [ALM71000.1]
  FORC9_1061 [ALM70578.1]
GT4
  FORC9_1063 [ALM70580.1]
  FORC9_1476 [ALM70993.1]
  FORC9_1474 [ALM70991.1]
  FORC9_3295 [ALM72812.1]
  FORC9_2605 [ALM72122.1]
  FORC9_1062 [ALM70579.1]
  FORC9_3293 [ALM72810.1]
  FORC9_1482 [ALM70999.1]
  FORC9_1475 [ALM70992.1]
GT5
  FORC9_0879 [ALM70396.1]
GT9
  FORC9_2626 [ALM72143.1]
  FORC9_2640 [ALM72157.1]
GT19
  FORC9_0643 [ALM70160.1]
GT25
  FORC9_2645 [ALM72162.1]
  FORC9_2625 [ALM72142.1]
GT28
  FORC9_2395 [ALM71912.1]
GT30
  FORC9_2627 [ALM72144.1]
GT35
  FORC9_2984 [ALM72501.1]
GT51
  FORC9_0224 [ALM69741.1]
  FORC9_0445 [ALM69962.1]
GT119
  FORC9_2396 [ALM71913.1]
  FORC9_2133 [ALM71650.1]
GT121
  FORC9_1478 [ALM70995.1]
GTnc
  FORC9_1480 [ALM70997.1]
PL2
  FORC9_4206 [ALM73723.1]
PL9
  FORC9_4203 [ALM73720.1]
PL22
  FORC9_4201 [ALM73718.1]
CE4+CBM12+CBM12
  FORC9_0312 [ALM69829.1]
CE9
  FORC9_4332 [ALM73849.1]
  FORC9_2038 [ALM71555.1]
  FORC9_4046 [ALM73563.1]
CE11
  FORC9_2390 [ALM71907.1]
CEnc
  FORC9_4123 [ALM73640.1]
AA10+CBM5
  FORC9_2993 [ALM72510.1]
AA10+CBM73
  FORC9_3430 [ALM72947.1]
CBM5
  FORC9_4121 [ALM73638.1]
CBM5+CBM73
  FORC9_1537 [ALM71054.1]
CBM5+CBM73+GH18
  FORC9_0611 [ALM70128.1]
CBM5+GH18
  FORC9_3657 [ALM73174.1]
CBM13
  FORC9_3806 [ALM73323.1]
CBM32
  FORC9_4207 [ALM73724.1]
CBM34+GH13
  FORC9_2972 [ALM72489.1]
  FORC9_0976 [ALM70493.1]
CBM48+GH13
  FORC9_2986 [ALM72503.1]
  FORC9_2945 [ALM72462.1]
  FORC9_2952 [ALM72469.1]
CBM50
  FORC9_2848 [ALM72365.1]
  FORC9_0394 [ALM69911.1]
CBM50+CBM50+CBM50
  FORC9_0146 [ALM69663.1]
CBM69
  FORC9_2978 [ALM72495.1]
CBM73+GH18
  FORC9_1097 [ALM70614.1]
CBM102+CBMnc+CBMnc
  FORC9_3034 [ALM72551.1]